Organism: Cutaneotrichosporon oleaginosum. Proteins placed by automatic annotation (unreviewed entries).

Sub-pathway: L-histidine from 5-phospho-alpha-D-ribose 1-diphosphate
Step 1 of 9: ATP phosphoribosyltransferase (EC 2.4.2.17). Genes: CC85DRAFT_287388 (A0A0J0XHR0)
  1-(5-phospho-beta-D-ribosyl)-ATP + diphosphate = 5-phospho-alpha-D-ribose 1-diphosphate + ATP [RHEA:18473]
Step 3 of 9: phosphoribosyl-AMP cyclohydrolase (EC 3.5.4.19); phosphoribosyl-ATP diphosphatase (EC 3.6.1.31); histidinol dehydrogenase (EC 1.1.1.23). Genes: CC85DRAFT_286518 (A0A0J0XJR9)
  1-(5-phospho-beta-D-ribosyl)-5'-AMP + H2O = 1-(5-phospho-beta-D-ribosyl)-5-[(5-phospho-beta-D-ribosylamino)methylideneamino]imidazole-4-carboxamide [RHEA:20049]
  1-(5-phospho-beta-D-ribosyl)-ATP + H2O = 1-(5-phospho-beta-D-ribosyl)-5'-AMP + diphosphate + H(+) [RHEA:22828]
  L-histidinol + 2 NAD(+) + H2O = L-histidine + 2 NADH + 3 H(+) [RHEA:20641]
Step 4 of 9: 1-(5-phosphoribosyl)-5-[(5-phosphoribosylamino)methylideneamino]imidazole-4-carboxamide isomerase (EC 5.3.1.16). Genes: CC85DRAFT_284674 (A0A0J0XQC4)
  1-(5-phospho-beta-D-ribosyl)-5-[(5-phospho-beta-D-ribosylamino)methylideneamino]imidazole-4-carboxamide = 5-[(5-phospho-1-deoxy-D-ribulos-1-ylimino)methylamino]-1-(5-phospho-beta-D-ribosyl)imidazole-4-carboxamide [RHEA:15469]
Step 5 of 9: imidazole glycerol-phosphate synthase (EC 4.3.2.10); glutaminase (EC 3.5.1.2). Genes: CC85DRAFT_279596 (A0A0J0XE68)
  5-[(5-phospho-1-deoxy-D-ribulos-1-ylimino)methylamino]-1-(5-phospho-beta-D-ribosyl)imidazole-4-carboxamide + L-glutamine = D-erythro-1-(imidazol-4-yl)glycerol 3-phosphate + 5-amino-1-(5-phospho-beta-D-ribosyl)imidazole-4-carboxamide + L-glutamate + H(+) [RHEA:24793]
  L-glutamine + H2O = L-glutamate + NH4(+) [RHEA:15889]
Step 6 of 9: imidazoleglycerol-phosphate dehydratase (EC 4.2.1.19). Genes: CC85DRAFT_288628 (A0A0J0XE64)
  D-erythro-1-(imidazol-4-yl)glycerol 3-phosphate = 3-(imidazol-4-yl)-2-oxopropyl phosphate + H2O [RHEA:11040]
Step 8 of 9: histidinol-phosphatase (EC 3.1.3.15). Genes: CC85DRAFT_285895 (A0A0J1B2Y0)
  L-histidinol phosphate + H2O = L-histidinol + phosphate [RHEA:14465]

Pathway: L-histidine biosynthesis (amino-acid biosynthesis) in Cutaneotrichosporon oleaginosum.
